Pathway: Alanine, aspartate and glutamate metabolism - Acinetobacter indicus
KEGG pathway aid00250
Organism: Acinetobacter indicus (Prokaryotes > Bacteria > other Gammaproteobacteria > Acinetobacter)
Derived from the reference map by orthology, which does not show that the pathway is active here.
Class: Metabolism > Amino acid metabolism

Reactions
  L-Glutamate <=> Ammonia + 2-Oxoglutarate. L-Glutamate + NADP+ + H2O <=> 2-Oxoglutarate + Ammonia + NADPH + H+ (R00248, EC 1.4.1.13, 1.4.1.4). Catalysed by glutamate dehydrogenase (NADP+): CTZ23_04535; glutamate synthase (NADPH) large chain: CTZ23_01490; glutamate synthase (NADPH) small chain: CTZ23_01495.
  L-Glutamine + 2-Oxoglutarate => L-Glutamate. 2 L-Glutamate + NADP+ <=> L-Glutamine + 2-Oxoglutarate + NADPH + H+ (R00114, EC 1.4.1.13). Catalysed by glutamate synthase (NADPH) large chain: CTZ23_01490; glutamate synthase (NADPH) small chain: CTZ23_01495.
  L-Glutamate => L-Glutamine. ATP + L-Glutamate + Ammonia <=> ADP + Orthophosphate + L-Glutamine (R00253, EC 6.3.1.2). Catalysed by glutamine synthetase: glnA (CTZ23_10290).
  L-Glutamine => Ammonia + L-Glutamate. L-Glutamine + H2O <=> L-Glutamate + Ammonia (R00256, EC 3.5.1.2, 6.3.5.5). Catalysed by glutaminase: CTZ23_04225; carbamoyl-phosphate synthase large subunit: CTZ23_10750; carbamoyl-phosphate synthase small subunit: CTZ23_10745.
  L-Glutamine => Carbamoyl phosphate. 2 ATP + L-Glutamine + HCO3- + H2O <=> 2 ADP + Orthophosphate + L-Glutamate + Carbamoyl phosphate (R00575, EC 6.3.5.5). Catalysed by carbamoyl-phosphate synthase large subunit: CTZ23_10750; carbamoyl-phosphate synthase small subunit: CTZ23_10745.
  L-Glutamine => D-Glucosamine 6-phosphate. L-Glutamine + D-Fructose 6-phosphate <=> L-Glutamate + D-Glucosamine 6-phosphate (R00768, EC 2.6.1.16). Catalysed by glutamine---fructose-6-phosphate transaminase (isomerizing): glmS (CTZ23_14840).
  L-Glutamine => 5-Phosphoribosylamine. 5-Phosphoribosylamine + Diphosphate + L-Glutamate <=> L-Glutamine + 5-Phospho-alpha-D-ribose 1-diphosphate + H2O (R01072, EC 2.4.2.14). Catalysed by amidophosphoribosyltransferase: CTZ23_09160.
  (S)-1-Pyrroline-5-carboxylate <=> L-Glutamate. (S)-1-Pyrroline-5-carboxylate + NAD+ + 2 H2O <=> L-Glutamate + NADH + H+ (R00707, EC 1.2.1.88). Catalysed by RHH-type transcriptional regulator, proline utilization regulon repressor / proline dehydrogenase / delta 1-pyrroline-5-carboxylate dehydrogenase: CTZ23_06290.
  (S)-1-Pyrroline-5-carboxylate <=> L-Glutamate. (S)-1-Pyrroline-5-carboxylate + NADP+ + 2 H2O <=> L-Glutamate + NADPH + H+ (R00708, EC 1.2.1.88). Catalysed by RHH-type transcriptional regulator, proline utilization regulon repressor / proline dehydrogenase / delta 1-pyrroline-5-carboxylate dehydrogenase: CTZ23_06290.
  L-Alanine <=> Pyruvate. L-Alanine + 2-Oxoglutarate <=> Pyruvate + L-Glutamate (R00258, EC 2.6.1.2). Catalysed by alanine-synthesizing transaminase: CTZ23_09040.
  L-Aspartate <=> Oxaloacetate. L-Aspartate + 2-Oxoglutarate <=> Oxaloacetate + L-Glutamate (R00355, EC 2.6.1.1). Catalysed by aspartate aminotransferase: CTZ23_09745.
  L-Aspartate => Oxaloacetate. L-Aspartate + H2O + Oxygen <=> Oxaloacetate + Ammonia + Hydrogen peroxide (R00357, EC 1.4.3.16). Catalysed by L-aspartate oxidase: CTZ23_09820.
  L-Asparagine => L-Aspartate. L-Asparagine + H2O <=> L-Aspartate + Ammonia (R00485, EC 3.5.1.1). Catalysed by L-asparaginase: CTZ23_13160.
  L-Aspartate => Fumarate. L-Aspartate <=> Fumarate + Ammonia (R00490, EC 4.3.1.1). Catalysed by aspartate ammonia-lyase: aspA (CTZ23_06305).
  L-Aspartate => N6-(1,2-Dicarboxyethyl)-AMP. GTP + IMP + L-Aspartate <=> GDP + Orthophosphate + N6-(1,2-Dicarboxyethyl)-AMP (R01135, EC 6.3.4.4). Catalysed by adenylosuccinate synthase: CTZ23_09380.
  N6-(1,2-Dicarboxyethyl)-AMP => Fumarate. N6-(1,2-Dicarboxyethyl)-AMP <=> Fumarate + AMP (R01083, EC 4.3.2.2). Catalysed by adenylosuccinate lyase: CTZ23_09610.
  L-Aspartate => N-Carbamoyl-L-aspartate. Carbamoyl phosphate + L-Aspartate <=> Orthophosphate + N-Carbamoyl-L-aspartate (R01397, EC 2.1.3.2). Catalysed by aspartate carbamoyltransferase catalytic subunit: CTZ23_09330.
  L-Aspartate => N-(L-Arginino)succinate. ATP + L-Citrulline + L-Aspartate <=> AMP + Diphosphate + N-(L-Arginino)succinate (R01954, EC 6.3.4.5). Catalysed by argininosuccinate synthase: CTZ23_04785.
  N-(L-Arginino)succinate => Fumarate. N-(L-Arginino)succinate <=> Fumarate + L-Arginine (R01086, EC 4.3.2.1). Catalysed by argininosuccinate lyase: argH (CTZ23_14015).
